Organism: Solanum lycopersicum
Source: MapMan bin assignment (MapMan store resource 539)

Genes assigned to this bin (4):
LOC101245708, LOC101257105, LOC101254204, LOC101268154

MapMan bin: Lipid metabolism > glycerolipid metabolism > glycerolipid degradation > phospholipase activities > phospholipase A2 activities > phospholipase A2 (pPLA2-III)
Identifier: 5.2.10.2.2.4
Parent bin: Lipid metabolism > glycerolipid metabolism > glycerolipid degradation > phospholipase activities > phospholipase A2 activities
